Pathway: DNA replication - Yersinia aleksiciae
KEGG pathway yak03030
Organism: Yersinia aleksiciae (Prokaryotes > Bacteria > Enterobacteria > Yersinia)
Projected from a reference pathway through KEGG orthologs, so not all of it need apply to this organism.
Class: Genetic Information Processing > Replication and repair

Genes:
  ACZ76_00200: DNA polymerase III subunit theta [K02345; EC 2.7.7.7]
  ACZ76_04420: DNA polymerase III subunit epsilon [K02342; EC 2.7.7.7]
  dnaE (ACZ76_04575): DNA polymerase III subunit alpha [K02337; EC 2.7.7.7]
  ACZ76_14200: DNA polymerase III subunits gamma and tau [K02343; EC 2.7.7.7]
  ACZ76_17075: DNA polymerase III subunit delta' [K02341; EC 2.7.7.7]
  holA (ACZ76_14915): DNA polymerase III subunit delta [K02340; EC 2.7.7.7]
  ACZ76_11990: DNA polymerase III subunit psi [K02344; EC 2.7.7.7]
  ACZ76_11745: DNA polymerase III subunit chi [K02339; EC 2.7.7.7]
  ACZ76_08850: DNA polymerase III subunit beta [K02338; EC 2.7.7.7]
  ACZ76_14750: DNA helicase [K02314; EC 5.6.2.3]
  ACZ76_07200: DNA helicase [K02314; EC 5.6.2.3]
  dnaG (ACZ76_06310): DNA primase [K02316; EC 2.7.7.101]
  ACZ76_07175: single-stranded DNA-binding protein [K03111]
  ACZ76_14680: phage protein [K03111]
  ACZ76_04425: ribonuclease H [K03469; EC 3.1.26.4]
  rnhB (ACZ76_04580): ribonuclease HII [K03470; EC 3.1.26.4]
  ACZ76_09160: DNA polymerase I [K02335; EC 2.7.7.7]
  ligA (ACZ76_03140): NAD-dependent DNA ligase LigA [K01972; EC 6.5.1.2]
  ligB (ACZ76_09310): NAD-dependent DNA ligase LigB [K01972; EC 6.5.1.2]
